Pathway: N-Glycan biosynthesis - Anopheles coustani
KEGG pathway acos00510
Organism: Anopheles coustani (Eukaryotes > Animals > Insects > Diptera)
Projected from a reference pathway through KEGG orthologs, so not all of it need apply to this organism.
Only part of this genome's gene assignments is listed here.
Class: Metabolism > Glycan biosynthesis and metabolism

[N-glycan precursor biosynthesis (module M00055, complete in this genome)]
1) Dolichyl phosphate => N-Acetyl-D-glucosaminyldiphosphodolichol. UDP-N-acetyl-alpha-D-glucosamine + Dolichyl phosphate <=> UMP + N-Acetyl-D-glucosaminyldiphosphodolichol (R05969, EC 2.7.8.15). Catalysed by UDP-N-acetylglucosamine--dolichyl-phosphate N-acetylglucosaminephosphotransferase: Alg7 (131266553).
2) N-Acetyl-D-glucosaminyldiphosphodolichol => N,N'-Chitobiosyldiphosphodolichol. UDP-N-acetyl-D-glucosamine + N-Acetyl-D-glucosaminyldiphosphodolichol <=> UDP + N,N'-Chitobiosyldiphosphodolichol (R05970, EC 2.4.1.141). Catalysed by beta-1,4-N-acetylglucosaminyltransferase: Alg13 (131258666); beta-1,4-N-acetylglucosaminyltransferase: Alg14 (131259873).
3) N,N'-Chitobiosyldiphosphodolichol => (GlcNAc)2 (Man)1 (PP-Dol)1. GDP-D-mannose + N,N'-Chitobiosyldiphosphodolichol <=> GDP + G00003 (R05972, EC 2.4.1.142). Catalysed by beta-1,4-mannosyltransferase: Alg1 (131272834).
4) (GlcNAc)2 (Man)1 (PP-Dol)1 => (GlcNAc)2 (Man)2 (PP-Dol)1. GDP-D-mannose + G00003 <=> GDP + G00004 (R05973, EC 2.4.1.132). Catalysed by alpha-1,3/alpha-1,6-mannosyltransferase: Alg2 (131269915).
5) (GlcNAc)2 (Man)2 (PP-Dol)1 => (GlcNAc)2 (Man)3 (PP-Dol)1. GDP-D-mannose + G00004 <=> GDP + G00005 (R06238, EC 2.4.1.257). Catalysed by alpha-1,3/alpha-1,6-mannosyltransferase: Alg2.
6) (GlcNAc)2 (Man)3 (PP-Dol)1 => (GlcNAc)2 (Man)4 (PP-Dol)1. G00005 + GDP-D-mannose <=> G10526 + GDP (R06127, EC 2.4.1.131). Catalysed by alpha-1,2-mannosyltransferase: Alg11 (131260218).
7) (GlcNAc)2 (Man)4 (PP-Dol)1 => (GlcNAc)2 (Man)5 (PP-Dol)1. G10526 + GDP-D-mannose <=> G00006 + GDP (R06128, EC 2.4.1.131). Catalysed by alpha-1,2-mannosyltransferase: Alg11.
8) (GlcNAc)2 (Man)5 (PP-Dol)1 => (GlcNAc)2 (Man)6 (PP-Dol)1. Dolichyl phosphate D-mannose + G00006 <=> Dolichyl phosphate + G10595 (R06258, EC 2.4.1.258). Catalysed by alpha-1,3-mannosyltransferase: Alg3 (131266998).
9) (GlcNAc)2 (Man)6 (PP-Dol)1 => (GlcNAc)2 (Man)7 (PP-Dol)1. Dolichyl phosphate D-mannose + G10595 <=> Dolichyl phosphate + G10596 (R06259, EC 2.4.1.259). Catalysed by alpha-1,2-mannosyltransferase: Alg9 (131272535).
10) (GlcNAc)2 (Man)7 (PP-Dol)1 => (GlcNAc)2 (Man)8 (PP-Dol)1. Dolichyl phosphate D-mannose + G10596 <=> Dolichyl phosphate + G10597 (R06260, EC 2.4.1.260). Catalysed by alpha-1,6-mannosyltransferase: Alg12 (131268671).
11) (GlcNAc)2 (Man)8 (PP-Dol)1 => (GlcNAc)2 (Man)9 (PP-Dol)1. Dolichyl phosphate D-mannose + G10597 <=> Dolichyl phosphate + G00007 (R06261, EC 2.4.1.261). Catalysed by alpha-1,2-mannosyltransferase: Alg9.
12) From the substrate of step 1: Dolichyl phosphate => Dolichyl beta-D-glucosyl phosphate. UDP-glucose + Dolichyl phosphate <=> UDP + Dolichyl beta-D-glucosyl phosphate (R01005, EC 2.4.1.117). Catalysed by dolichyl-phosphate beta-glucosyltransferase: wol (131263093).
13) Dolichyl beta-D-glucosyl phosphate + (GlcNAc)2 (Man)9 (PP-Dol)1 => (Glc)1 (GlcNAc)2 (Man)9 (PP-Dol)1. Dolichyl D-glucosyl phosphate + G00007 <=> Dolichyl phosphate + G10598 (R06262, EC 2.4.1.267). Catalysed by alpha-1,3-glucosyltransferase: gny (131265687).
14) (Glc)1 (GlcNAc)2 (Man)9 (PP-Dol)1 => (Glc)2 (GlcNAc)2 (Man)9 (PP-Dol)1. Dolichyl D-glucosyl phosphate + G10598 <=> Dolichyl phosphate + G10599 (R06263, EC 2.4.1.265). Catalysed by alpha-1,3-glucosyltransferase: xit (131272696).
15) (Glc)2 (GlcNAc)2 (Man)9 (PP-Dol)1 => (Glc)3 (GlcNAc)2 (Man)9 (PP-Dol)1. Dolichyl D-glucosyl phosphate + G10599 <=> Dolichyl phosphate + G00008 (R06264, EC 2.4.1.256). Catalysed by alpha-1,2-glucosyltransferase: Alg10 (131260321).

[N-glycan biosynthesis, complex type (module M00075, partly present)]
1) (GlcNAc)3 (Man)5 (Asn)1 => (GlcNAc)3 (Man)3 (Asn)1. G00013 + 2 H2O <=> G00014 + 2 alpha-D-Mannose (R05984, EC 3.2.1.114). Catalysed by alpha-mannosidase II: alpha-Man-IIa (131260710).
2) (GlcNAc)3 (Man)3 (Asn)1 => (GlcNAc)4 (Man)3 (Asn)1. UDP-N-acetyl-D-glucosamine + G00014 <=> UDP + G00015 (R05985, EC 2.4.1.143). Catalysed by alpha-1,6-mannosyl-glycoprotein beta-1,2-N-acetylglucosaminyltransferase: Mgat2 (131272145).
3) (GlcNAc)4 (Man)3 (Asn)1 => (GlcNAc)5 (Man)3 (Asn)1. UDP-N-acetyl-D-glucosamine + G00015 <=> UDP + G00019 (R05986, EC 2.4.1.144). Catalysed by beta-1,4-mannosyl-glycoprotein beta-1,4-N-acetylglucosaminyltransferase: 131266550.
4) From the product of step 2: (GlcNAc)4 (Man)3 (Asn)1 => (GlcNAc)5 (Man)3 (Asn)1. UDP-N-acetyl-D-glucosamine + G00015 <=> UDP + G00020 (R05987, EC 2.4.1.145). Catalysed by alpha-1,3-mannosylglycoprotein beta-1,4-N-acetylglucosaminyltransferase A/B: Mgat4a (131262664).
5) (GlcNAc)5 (Man)3 (Asn)1 => (GlcNAc)6 (Man)3 (Asn)1. Reaction R05991.
6) (GlcNAc)6 (Man)3 (Asn)1 => (GlcNAc)7 (Man)3 (Asn)1. Reaction R05992.
7) From the product of step 2: (GlcNAc)4 (Man)3 (Asn)1 => Core fucose. GDP-L-fucose + G00015 <=> GDP + Core fucose (R05988, EC 2.4.1.68). Catalysed by glycoprotein 6-alpha-L-fucosyltransferase: FucT6 (131260985).
8) Core fucose => (Gal)2 (GlcNAc)4 (LFuc)1 (Man)3 (Asn)1. Reaction R05989.
9) (Gal)2 (GlcNAc)4 (LFuc)1 (Man)3 (Asn)1 => DS 3. Reaction R05990.

[N-glycan precursor trimming (module M00073, partly present)]
1) (Glc)3 (GlcNAc)2 (Man)9 (Asn)1 => (Glc)2 (GlcNAc)2 (Man)9 (Asn)1. Reaction R05979.
2) (Glc)2 (GlcNAc)2 (Man)9 (Asn)1 => (Glc)1 (GlcNAc)2 (Man)9 (Asn)1. H2O + G00171 <=> D-Glucose + G00010 (R05980, EC 3.2.1.207). Catalysed by mannosyl-oligosaccharide alpha-1,3-glucosidase: GCS2alpha (131269684).
3) (Glc)1 (GlcNAc)2 (Man)9 (Asn)1 => (GlcNAc)2 (Man)9 (Asn)1. H2O + G00010 <=> D-Glucose + G00011 (R05981, EC 3.2.1.207). Catalysed by mannosyl-oligosaccharide alpha-1,3-glucosidase: GCS2alpha.
4) (GlcNAc)2 (Man)9 (Asn)1 => (GlcNAc)2 (Man)8 (Asn)1. H2O + G00011 <=> D-Mannose + G10694 (R06722, EC 3.2.1.209). Catalysed by endoplasmic reticulum Man9GlcNAc2 1,2-alpha-mannosidase: alpha-Man-Ib (131260101).
5) (GlcNAc)2 (Man)8 (Asn)1 => (GlcNAc)2 (Man)5 (Asn)1. G10694 + 3 H2O <=> G00012 + 3 D-Mannose (R12479, EC 3.2.1.113). Catalysed by mannosyl-oligosaccharide alpha-1,2-mannosidase: alpha-Man-Ia (131269404).

[Further reactions]
(Glc)3 (GlcNAc)2 (Man)9 (PP-Dol)1 + Protein asparagine => Dolichyl diphosphate + (Glc)3 (GlcNAc)2 (Man)9 (Asn)1. Protein asparagine + G00008 <=> Dolichyl diphosphate + G00009 (R05976, EC 2.4.99.18). Catalysed by dolichyl-diphosphooligosaccharide---protein glycosyltransferase subunit 4: 131263473; dolichyl-diphosphooligosaccharide---protein glycosyltransferase: Stt3A (131268624); dolichyl-diphosphooligosaccharide---protein glycosyltransferase subunit 1 (ribophorin I): 131262672; dolichyl-diphosphooligosaccharide---protein glycosyltransferase subunit 2 (ribophorin II): OstDelta (131266278); dolichyl-diphosphooligosaccharide---protein glycosyltransferase subunit DAD1/OST2: Dad1 (131261962); dolichyl-diphosphooligosaccharide---protein glycosyltransferase subunit DDOST/WBP1: Ost48 (131267057); dolichyl-diphosphooligosaccharide---protein glycosyltransferase subunit MAGT1/TUSC3: Ostgamma (131263186); oligosaccharyltransferase complex subunit OSTC: 131262705; transmembrane protein 258: kud (131263218); dolichyl-diphosphooligosaccharide--protein glycosyltransferase subunit KCP2: 131272298.
Dolichol => Dolichyl phosphate. CTP + Dolichol <=> CDP + Dolichyl phosphate (R01018, EC 2.7.1.108). Catalysed by dolichol kinase: Dolk (131271985).
GDP-mannose + Dolichyl phosphate => Dolichyl phosphate D-mannose. GDP-mannose + Dolichyl phosphate <=> GDP + Dolichyl phosphate D-mannose (R01009, EC 2.4.1.83). Catalysed by dolichol-phosphate mannosyltransferase: Dpm1 (131262249); dolichol phosphate-mannose biosynthesis regulatory protein: Dpm2 (131267209); dolichol-phosphate mannosyltransferase subunit 3: Dpm3 (131259758).
(GlcNAc)2 (Man)5 (Asn)1 => (GlcNAc)3 (Man)5 (Asn)1. UDP-N-acetyl-D-glucosamine + G00012 <=> UDP + G00013 (R05983, EC 2.4.1.101). Catalysed by alpha-1,3-mannosyl-glycoprotein beta-1,2-N-acetylglucosaminyltransferase: 131265567.
Dolichyl diphosphate => Dolichyl phosphate. Dolichyl diphosphate + H2O <=> Dolichyl phosphate + Orthophosphate (R01004, EC 3.6.1.43). Catalysed by dolichyldiphosphatase: 131272295.
Polyprenol => Dolichol. Dolichol + NADP+ <=> Polyprenol + NADPH + H+ (R12299, EC 1.3.1.94). Catalysed by 3-oxo-5-alpha-steroid 4-dehydrogenase 3 / polyprenol reductase: 131263258.
ditrans,polycis-Polyprenal => Dolichal. Dolichal + NADP+ <=> ditrans,polycis-Polyprenal + NADPH + H+ (R13444, EC 1.3.1.94). Catalysed by 3-oxo-5-alpha-steroid 4-dehydrogenase 3 / polyprenol reductase: 131263258.

[Interactions and regulation (reference wiring, genes placed by orthology)]
alpha-Man-Ib is linked to alpha-Man-Ia (relation type not given).
alpha-Man-Ia is linked to 131265567 [MGAT1] (relation type not given).

[Modules complete in this genome]
N-glycan precursor biosynthesis (M00055)
N-glycosylation by oligosaccharyltransferase (M00072)
